Purine salvage in Mycoplasmoides genitalium G37 G-37

Genome GCF_000027325.1 (Mycoplasmota); 3 of 5 orthologous groups present.

- DeoD, Purine-nucleoside phosphorylase (COG0813; EC 2.4.2.1): MG_RS00250 (WP_009885712.1, 238 aa)
  (1) a purine D-ribonucleoside + phosphate = a purine nucleobase + alpha-D-ribose 1-phosphate. (2) a purine 2'-deoxy-D-ribonucleoside + phosphate = a purine nucleobase + 2-deoxy-alpha-D-ribose 1-phosphate
- Apt, Adenine/guanine phosphoribosyltransferases (COG0503; EC 2.4.2.7): MG_RS01635 (WP_010869402.1, 180 aa)
  AMP + diphosphate = 5-phospho-alpha-D-ribose 1-diphosphate + adenine
- HptA, Hypoxanthine-guanine phosphoribosyltransferase (COG0634; EC 2.4.2.8): MG_RS02700 (WP_009885573.1, 175 aa)
  IMP + diphosphate = hypoxanthine + 5-phospho-alpha-D-ribose 1-diphosphate
Not found in this genome: XapA (COG0005), Hpt1 (COG2236)
